A KEGG organism pathway
Organism: Mycobacterium simiae (Prokaryotes > Bacteria > Actinomycetota > Mycobacterium)
The steps and any description are KEGG's general ones. This genome's genes are matched to them by orthology.

[Reaction sequence 1]
(1) D-Glucose 1-phosphate => dTDP-glucose. dTTP + D-Glucose 1-phosphate <=> Diphosphate + dTDP-glucose (R02328, EC 2.7.7.24). Catalysed by glucose-1-phosphate thymidylyltransferase: rmlA (MSIM_19350).
(2) dTDP-glucose => dTDP-4-oxo-6-deoxy-D-glucose. dTDP-glucose <=> dTDP-4-oxo-6-deoxy-D-glucose + H2O (R06513, EC 4.2.1.46). Catalysed by dTDP-glucose 4,6-dehydratase: rfbB (MSIM_11460), rmlB1 (MSIM_15310).
(3) dTDP-4-oxo-6-deoxy-D-glucose <=> dTDP-4-dehydro-beta-L-rhamnose (R06514, EC 5.1.3.13). Catalysed by dTDP-4-dehydrorhamnose 3,5-epimerase: rmlC (MSIM_15320), rfbC (MSIM_36330).
(4) dTDP-4-dehydro-beta-L-rhamnose => dTDP-L-rhamnose. dTDP-L-rhamnose + NADP+ <=> dTDP-4-dehydro-beta-L-rhamnose + NADPH + H+ (R02777, EC 1.1.1.133). Catalysed by dTDP-4-dehydrorhamnose reductase: rmlD (MSIM_13140).

[Further reactions]
D-Glucose 1-phosphate <=> D-Glucose 6-phosphate (R08639, EC 5.4.2.2). Catalysed by phosphoglucomutase: pgmA (MSIM_09910).
D-Glucose 6-phosphate <=> 1D-myo-Inositol 3-phosphate (R07324, EC 5.5.1.4). Catalysed by myo-inositol-1-phosphate synthase: MSIM_24360.
1D-myo-Inositol 3-phosphate => myo-Inositol. 1D-myo-Inositol 3-phosphate + H2O <=> myo-Inositol + Orthophosphate (R01187, EC 3.1.3.25). Catalysed by myo-inositol-1(or 4)-monophosphatase: impA (MSIM_00960), suhB (MSIM_04980), MSIM_24190.
D-Glucose => D-Glucose 6-phosphate. ATP + D-Glucose <=> ADP + D-Glucose 6-phosphate (R00299, EC 2.7.1.2). Catalysed by glucokinase: MSIM_16360.

This pathway is Streptomycin biosynthesis - Mycobacterium simiae.
KEGG pathway msim00521
Class: Metabolism > Biosynthesis of other secondary metabolites

[Modules complete in this genome]
dTDP-L-Rha biosynthesis, Glc-1P => dTDP-L-Rha (M00793)
